Pathway: Carbon fixation pathways in prokaryotes - Campylobacter curvus
KEGG pathway ccv00720
Organism: Campylobacter curvus (Prokaryotes > Bacteria > Campylobacterota > Campylobacter)
Genes are placed on KEGG's reference pathway by orthology. The organism may not use every step.
Class: Metabolism > Energy metabolism

Carbon fixation is an important pathway for autotrophs living in various environments. Plants and cyanobacteria fix CO2 as organic compounds using solar energy mainly by the reductive pentose phosphate cycle (also called Calvin cycle, Calvin-Benson cycle, or Calvin-Benson-Bassham cycle). There are, at least, five additional carbon fixation pathways known to exist in autotrophic bacteria and archaea, which differ in reducing compounds, energy source, and oxygen sensitivity of enzymes. (i) The reductive citric acid cycle (Arnon-Buchanan cycle) is found in microaerophiles and anaerobes, such as green sulfur bacteria. In one complete turn of this cycle, four molecules of CO2 are fixed by the enzymes that are sensitive to oxygen, resulting in the production of one molecule of oxaloacetate, which is itself an intermediate of the cycle. (ii) The reductive acetyl-CoA pathway (Wood-Ljungdahl pathway) is found in strictly anaerobic bacteria and archaea (Proteobacteria, Planctomycetes, Spirochaetes, and Euryarchaeota), some of which are methane-forming. A bifunctional enzyme, carbon monoxide dehydrogenase/acetyl-CoA synthase, catalyzes the reactions from CO2 to CO and from CO2 to a methyl group, and then to generate acetyl-CoA. (iii) The 3-hydroxypropionate bicycle is found in some green non-sulphur bacteria of the family Chloroflexaceae. In one complete turn of this bicycle, three molecules of bicarbonate are converted into one molecule of pyruvate. In addition, this bicycle provides the secondary benefit of useful intermediates for biosynthesis: acetyl-CoA, glyoxylate, and succinyl-CoA. (iv) The hydroxypropionate-hydroxybutyrate cycle is found in aerobic Crenarchaeota, Acidianus, Metallosphaera, and Sulfolobales. Some of the intermediates and the carboxylation reactions are the same as in the 3-hydroxypropionate bicycle. One complete turn of this cycle generates two molecules of acetyl-CoA, one of which is reutilized in the the cycle and the other is removed for cell material biosynthesis. (v) The dicarboxylate-hydroxybutyrate cycle was named after its intermediates: succinate (a kind of dicarboxylate) and hydroxybutyrate. This cycle has been found only in Ignicoccus hospitals, a strictly anaerobic hyperthermophilic archaea. Recent genome study suggests that this cycle may exist in Desulfurococcales (to which Ignicoccus belongs) and Thermoproteales (a taxon close to the origin of archaea). The first half of the cycle, from acetyl-CoA to succinate-CoA, corresponds to the reductive citric acid cycle and the latter half of the cycle, from succinate-CoA to two molecules of acetyl-CoA, corresponds to the hydroxypropionate-hydroxybutyrate cycle.

Phosphate acetyltransferase-acetate kinase pathway, acetyl-CoA => acetate (module M00579, complete in this genome):
1) Acetyl-CoA <=> Acetyl phosphate. Acetyl-CoA + Orthophosphate <=> CoA + Acetyl phosphate (R00230, EC 2.3.1.8). Catalysed by phosphate acetyltransferase: pta (CCV52592_1159).
2) Acetyl phosphate <=> Acetate. ATP + Acetate <=> ADP + Acetyl phosphate (R00315, EC 2.7.2.1). Catalysed by acetate kinase: ackA (CCV52592_1158).

Reductive citrate cycle (Arnon-Buchanan cycle) (module M00173, partly present):
1) Acetyl-CoA => Pyruvate. 2 Reduced ferredoxin + Acetyl-CoA + CO2 + 2 H+ <=> 2 Oxidized ferredoxin + Pyruvate + CoA (R01196, EC 1.2.7.1, 1.2.7.11). Catalysed by 2-oxoglutarate/2-oxoacid ferredoxin oxidoreductase subunit alpha: oorA (CCV52592_1879); 2-oxoglutarate/2-oxoacid ferredoxin oxidoreductase subunit beta: oorB (CCV52592_1878); pyruvate-ferredoxin/flavodoxin oxidoreductase: por (CCV52592_0916). Alternatively: Pyruvate + CoA + Oxidized flavodoxin <=> Acetyl-CoA + CO2 + Reduced flavodoxin (R10866, EC 1.2.8.1). Catalysed by pyruvate-ferredoxin/flavodoxin oxidoreductase: por.
2) Pyruvate => Phosphoenolpyruvate. Reaction R00199 or R00206. No gene is listed for this step.
3) Phosphoenolpyruvate => Oxaloacetate. Reaction R00345. No gene is listed for this step.
* Alternative to steps 2-3: Pyruvate => Oxaloacetate. ATP + Pyruvate + HCO3- <=> ADP + Orthophosphate + Oxaloacetate (R00344, EC 6.4.1.1). Catalysed by pyruvate carboxylase subunit A: pycA (CCV52592_0748); pyruvate carboxylase subunit B: pycB (CCV52592_0964).
4) Oxaloacetate => (S)-Malate. (S)-Malate + NAD+ <=> Oxaloacetate + NADH + H+ (R00342, EC 1.1.1.37). Catalysed by malate dehydrogenase: mdh (CCV52592_1883).
5) (S)-Malate <=> Fumarate. (S)-Malate <=> Fumarate + H2O (R01082, EC 4.2.1.2). Catalysed by fumarate hydratase, class II: CCV52592_0433, fumC (CCV52592_1795).
6) Fumarate <=> Succinate. Quinone + Succinate <=> Hydroquinone + Fumarate (R02164, EC 1.3.5.1). Catalysed by succinate dehydrogenase flavoprotein subunit: frdA (CCV52592_2205); succinate dehydrogenase iron-sulfur subunit: mfrB (CCV52592_1872); succinate dehydrogenase cytochrome b subunit: mfrE (CCV52592_1871); succinate dehydrogenase iron-sulfur subunit: frdB (CCV52592_2206); succinate dehydrogenase subunit C: frdC (CCV52592_2204).
7) Succinate => Succinyl-CoA. ATP + Succinate + CoA <=> ADP + Orthophosphate + Succinyl-CoA (R00405, EC 6.2.1.5). Catalysed by succinyl-CoA synthetase alpha subunit: sucD (CCV52592_1881); succinyl-CoA synthetase beta subunit: sucC (CCV52592_1882).
8) Succinyl-CoA => 2-Oxoglutarate. 2 Reduced ferredoxin + Succinyl-CoA + CO2 + 2 H+ <=> 2 Oxidized ferredoxin + 2-Oxoglutarate + CoA (R01197, EC 1.2.7.11, 1.2.7.3). Catalysed by 2-oxoglutarate/2-oxoacid ferredoxin oxidoreductase subunit alpha: oorA; 2-oxoglutarate/2-oxoacid ferredoxin oxidoreductase subunit beta: oorB; 2-oxoglutarate ferredoxin oxidoreductase subunit delta: oorD (CCV52592_1880); 2-oxoglutarate ferredoxin oxidoreductase subunit gamma: oorC (CCV52592_1877).
9) 2-Oxoglutarate => Isocitrate. Isocitrate + NADP+ <=> 2-Oxoglutarate + CO2 + NADPH + H+ (R00267, EC 1.1.1.42). Catalysed by isocitrate dehydrogenase: icd (CCV52592_1884).
10) Isocitrate => cis-Aconitate. Isocitrate <=> cis-Aconitate + H2O (R01900, EC 4.2.1.3). Catalysed by aconitate hydratase 2 / 2-methylisocitrate dehydratase: acnB (CCV52592_1414).
11) cis-Aconitate => Citrate. Citrate <=> cis-Aconitate + H2O (R01325, EC 4.2.1.3). Catalysed by aconitate hydratase 2 / 2-methylisocitrate dehydratase: acnB.
12) Citrate => (3S)-Citryl-CoA. Reaction R01322. No gene is listed for this step.
13) (3S)-Citryl-CoA => Oxaloacetate + Acetyl-CoA. Reaction R00354. No gene is listed for this step.

Further reactions:
* Acetyl-CoA => Malonyl-CoA. ATP + Acetyl-CoA + HCO3- <=> ADP + Orthophosphate + Malonyl-CoA (R00742, EC 6.4.1.2). Catalysed by acetyl-CoA carboxylase, biotin carboxylase subunit: accC (CCV52592_0550); acetyl-CoA carboxylase carboxyl transferase subunit alpha: accA (CCV52592_1910); acetyl-CoA carboxylase carboxyl transferase subunit beta: accD (CCV52592_1756); acetyl-CoA carboxylase biotin carboxyl carrier protein: accB (CCV52592_0551).
* CO2 => CO. CO + H2O + 2 Oxidized ferredoxin <=> CO2 + 2 Reduced ferredoxin + 2 H+ (R07157, EC 1.2.7.4). Catalysed by anaerobic carbon-monoxide dehydrogenase catalytic subunit: codH (CCV52592_1131).
* Formate + Tetrahydrofolate => 10-Formyltetrahydrofolate. Tetrahydrofolate + Formate + ATP <=> ADP + Orthophosphate + 10-Formyltetrahydrofolate (R00943, EC 6.3.4.3). Catalysed by formate--tetrahydrofolate ligase: fhs (CCV52592_0358).
* 10-Formyltetrahydrofolate => 5,10-Methenyltetrahydrofolate. 5,10-Methenyltetrahydrofolate + H2O <=> 10-Formyltetrahydrofolate + H+ (R01655, EC 3.5.4.9). Catalysed by methylenetetrahydrofolate dehydrogenase (NADP+) / methenyltetrahydrofolate cyclohydrolase: folD (CCV52592_0799).
* 5,10-Methenyltetrahydrofolate => 5,10-Methylenetetrahydrofolate. 5,10-Methylenetetrahydrofolate + NADP+ <=> 5,10-Methenyltetrahydrofolate + NADPH (R01220, EC 1.5.1.5). Catalysed by methylenetetrahydrofolate dehydrogenase (NADP+) / methenyltetrahydrofolate cyclohydrolase: folD.

Modules complete in this genome:
* Phosphate acetyltransferase-acetate kinase pathway, acetyl-CoA => acetate (M00579)
